L-kynurenine degradation in Salinimonas iocasae

Class: Amino-acid degradation. Proteins placed by automatic annotation (unreviewed entries).

Sub-pathway: L-alanine and anthranilate from L-kynurenine
Step 1 of 1: kynureninase (EC 3.7.1.3). Genes: kynU (FBQ74_09650, A0A5B7YEB9)
  L-kynurenine + H2O = anthranilate + L-alanine + H(+) [RHEA:16813]
  3-hydroxy-L-kynurenine + H2O = 3-hydroxyanthranilate + L-alanine + H(+) [RHEA:25143]
